Pathway: Biosynthesis of unsaturated fatty acids - Echinicola strongylocentroti
KEGG pathway est01040
Organism: Echinicola strongylocentroti (Prokaryotes > Bacteria > Bacteroidota > Echinicola)
Genes are placed on KEGG's reference pathway by orthology. The organism may not use every step.
Class: Metabolism > Lipid metabolism

Reactions:
Palmitoyl-CoA => Hexadecanoic acid. Palmitoyl-CoA + H2O <=> CoA + Hexadecanoic acid (R01274, EC 3.1.2.2, 3.1.2.-). Catalysed by acyl-CoA thioesterase I: DN752_14095, DN752_10045.
Octadecanoyl-[acyl-carrier protein] => Oleoyl-[acyl-carrier protein]. Octadecanoyl-[acyl-carrier protein] + 2 Reduced ferredoxin + Oxygen + 2 H+ <=> Oleoyl-[acyl-carrier protein] + 2 Oxidized ferredoxin + 2 H2O (R03370, EC 1.14.19.2). Catalysed by acyl-[acyl-carrier protein] desaturase: DN752_10280.
Stearoyl-CoA => Oleoyl-CoA. Stearoyl-CoA + 2 Ferrocytochrome b5 + Oxygen + 2 H+ <=> Oleoyl-CoA + 2 Ferricytochrome b5 + 2 H2O (R02222, EC 1.14.19.1). Catalysed by stearoyl-CoA desaturase (Delta-9 desaturase): DN752_01710.
Palmitoyl-CoA => Palmitoleoyl-CoA. Palmitoyl-CoA + 2 Ferrocytochrome b5 + Oxygen + 2 H+ <=> Palmitoleoyl-CoA + 2 Ferricytochrome b5 + 2 H2O (R12173, EC 1.14.19.1). Catalysed by stearoyl-CoA desaturase (Delta-9 desaturase): DN752_01710.

Compounds on the reference map, across all species:
Palmitoyl-CoA; Arachidonate; Hexadecanoic acid; Stearoyl-CoA; Oleoyl-CoA; (9Z)-Octadecenoic acid; Oleoyl-[acyl-carrier protein]; Octadecanoic acid; Linoleate; Eicosanoyl-CoA; Linoleoyl-CoA; Arachidonyl-CoA; gamma-Linolenoyl-CoA; Dihomo-gamma-linolenate; 8,11,14-Eicosatrienoyl-CoA; Octadecanoyl-[acyl-carrier protein]; Hexadecanoyl-[acp]; Icosanoic acid; (6Z,9Z,12Z)-Octadecatrienoic acid; (9Z,12Z,15Z)-Octadecatrienoic acid; (5Z,8Z,11Z,14Z,17Z)-Icosapentaenoic acid; (4Z,7Z,10Z,13Z,16Z,19Z)-Docosahexaenoic acid; Docosanoic acid; Erucic acid; Tetracosanoic acid; (15Z)-Tetracosenoic acid; Linoleoyl-[acyl-carrier protein]; alpha-Linolenoyl-ACP; (9Z,12Z,15Z)-Octadecatrienoyl-CoA; (6Z,9Z,12Z,15Z)-Octadecatetraenoyl-CoA; (8Z,11Z,14Z,17Z)-Icosatetraenoyl-CoA; (5Z,8Z,11Z,14Z,17Z)-Icosapentaenoyl-CoA; (7Z,10Z,13Z,16Z,19Z)-Docosapentaenoyl-CoA; (9Z,12Z,15Z,18Z,21Z)-Tetracosapentaenoyl-CoA; (6Z,9Z,12Z,15Z,18Z,21Z)-Tetracosahexaenoyl-CoA; (4Z,7Z,10Z,13Z,16Z,19Z)-Docosahexaenoyl-CoA; (7Z,10Z,13Z,16Z)-Docosatetraenoyl-CoA; (9Z,12Z,15Z,18Z)-Tetracosatetraenoyl-CoA; (6Z,9Z,12Z,15Z,18Z)-Tetracosapentaenoyl-CoA; (4Z,7Z,10Z,13Z,16Z)-Docosapentaenoyl-CoA; (11Z,14Z,17Z)-Icosatrienoyl-CoA; (11Z,14Z)-Icosadienoyl-CoA; (7Z,10Z,13Z,16Z,19Z)-Docosapentaenoic acid; Icosatrienoic acid; Icosadienoic acid; Icosenoic acid; Adrenic acid; Docosanoyl-CoA; Tetracosanoyl-CoA; Icosenoyl-CoA; Docosenoyl-CoA; Tetracosenoyl-CoA; (13Z,16Z)-Docosadienoic acid; (13Z,16Z)-Docosadienoyl-CoA; Ximenoyl-CoA; Palmitoleoyl-CoA; Cerotoyl-CoA; Montanoyl-CoA; (6Z,9Z)-Octadecadienoyl-CoA; (8Z,11Z)-Icosadienoyl-CoA; (5Z,8Z,11Z)-Icosatrienoyl-CoA; (7Z,10Z,13Z)-Docosatrienoyl-CoA; Sapienoyl-CoA; cis-Vaccenoyl-CoA; Paullinoyl-CoA; (11Z,14Z,17Z,20Z,23Z)-Hexacosapentaenoyl-CoA; (13Z,16Z,19Z,22Z,25Z)-Octacosapentaenoyl-CoA; (8Z,11Z,14Z,17Z,20Z,23Z)-Hexacosahexaenoyl-CoA; (10Z,13Z,16Z,19Z,22Z,25Z)-Octacosahexaenoyl-CoA; (11Z,14Z,17Z,20Z)-Hexacosatetraenoyl-CoA; (13Z,16Z,19Z,22Z)-Octacosatetraenoyl-CoA; (8Z,11Z,14Z,17Z,20Z)-Hexacosapentaenoyl-CoA; (10Z,13Z,16Z,19Z,22Z)-Octacosapentaenoyl-CoA; (6Z,9Z)-Hexadecadienoyl-CoA
